Organism: Ustilago bromivora. Proteins placed by automatic annotation (unreviewed entries).

Member: diacylglycerol O-acyltransferase (EC 2.3.1.20). Genes: UBRO2_00915 (A0A1K0GAC2)
  an acyl-CoA + a 1,2-diacyl-sn-glycerol = a triacyl-sn-glycerol + CoA [RHEA:10868]
Member: diacylglycerol O-acyltransferase (EC 2.3.1.20); long-chain-alcohol O-fatty-acyltransferase (EC 2.3.1.75). Genes: UBRO2_02068 (A0A1K0G272), UBRO2_02274 (A0A1K0G448)
  an acyl-CoA + a 1,2-diacyl-sn-glycerol = a triacyl-sn-glycerol + CoA [RHEA:10868]
  a long chain fatty alcohol + a fatty acyl-CoA = a long-chain alcohol wax ester + CoA [RHEA:38443]

Pathway: triacylglycerol biosynthesis (glycerolipid metabolism) in Ustilago bromivora.
